PLXNB3
Organism: Gallus gallus

Ligands in cell-cell communication lists:
1. SEMA3C (Semaphorin-3C): listed by ConnectomeDB2025; inferred from the human pair; PMID 29348142
2. SEMA3D (Semaphorin-3D): listed by ConnectomeDB2025; inferred from the human pair; PMID 38628398
3. SEMA3E (Semaphorin-3E): listed by ConnectomeDB2025; inferred from the human pair; PMID 38628398
4. SEMA4B: listed by ConnectomeDB2025; inferred from the human pair; PMID 20043131, 29981480, 31236543
5. SEMA4D (Semaphorin-4D (Fragment)): listed by ConnectomeDB2025; inferred from the human pair; PMID 10520995, 11937491, 12198496, 17244710, 22189792
6. SEMA5A: listed by ConnectomeDB2025; inferred from the human pair; PMID 15218527